Organism: Ophiocordyceps camponoti-floridani. Proteins placed by automatic annotation (unreviewed entries).

Sub-pathway: alpha-D-mannose 1-phosphate from D-fructose 6-phosphate
Step 1 of 2: mannose-6-phosphate isomerase (EC 5.3.1.8). Genes: GQ602_006901 (A0A8H4Q232)
  D-mannose 6-phosphate = D-fructose 6-phosphate [RHEA:12356]
Step 2 of 2: phosphomannomutase (EC 5.4.2.8). Genes: GQ602_007145 (A0A8H4Q0R6)
  alpha-D-mannose 1-phosphate = D-mannose 6-phosphate [RHEA:11140]

Sub-pathway: GDP-alpha-D-mannose from alpha-D-mannose 1-phosphate (GTP route)
Step 1 of 1: mannose-1-phosphate guanylyltransferase (EC 2.7.7.13). Genes: GQ602_001538 (A0A8H4QE75)
  alpha-D-mannose 1-phosphate + GTP + H(+) = GDP-alpha-D-mannose + diphosphate [RHEA:15229]

Pathway: GDP-alpha-D-mannose biosynthesis (nucleotide-sugar biosynthesis) in Ophiocordyceps camponoti-floridani.
